7,8-dihydroneopterin triphosphate biosynthesis in Candidatus Methylomirabilis lanthanidiphila

Class: Cofactor biosynthesis. Proteins placed by automatic annotation (unreviewed entries).

Sub-pathway: 7,8-dihydroneopterin triphosphate from GTP
Step 1 of 1: GTP cyclohydrolase I (EC 3.5.4.16). Genes: folE (MELA_02911, A0A564ZNS7)
  GTP + H2O = 7,8-dihydroneopterin 3'-triphosphate + formate + H(+) [RHEA:17473]
